A KEGG organism pathway
Organism: Candidatus Erwinia haradaeae (Prokaryotes > Bacteria > Enterobacteria > Erwinia)
Genes are placed on KEGG's reference pathway by orthology. The organism may not use every step.

Reaction sequence 1 (genes listed for only part of it)
(1) Pantothenate => D-4'-Phosphopantothenate. ATP + Pantothenate <=> ADP + D-4'-Phosphopantothenate (R03018, EC 2.7.1.33). Catalysed by type I pantothenate kinase: coaA (ERCIPSTX3056_366).
(2) D-4'-Phosphopantothenate => (R)-4'-Phosphopantothenoyl-L-cysteine. Reaction R04230 or R04231. No gene is listed for this step.
(3) (R)-4'-Phosphopantothenoyl-L-cysteine => Pantetheine 4'-phosphate. Reaction R03269. No gene is listed for this step.
(4) Pantetheine 4'-phosphate <=> Dephospho-CoA. ATP + Pantetheine 4'-phosphate <=> Diphosphate + Dephospho-CoA (R03035, EC 2.7.7.3). Catalysed by pantetheine-phosphate adenylyltransferase: coaD (ERCIPSTX3056_148).
(5) Dephospho-CoA => CoA. ATP + Dephospho-CoA <=> ADP + CoA (R00130, EC 2.7.1.24). Catalysed by dephospho-CoA kinase: coaE (ERCIPSTX3056_068).

Further reactions
  CoA + Apo-[acyl-carrier protein] => Acyl-carrier protein + Adenosine 3',5'-bisphosphate. CoA + Apo-[acyl-carrier protein] <=> Adenosine 3',5'-bisphosphate + Acyl-carrier protein (R01625, EC 2.7.8.7). Catalysed by holo-[acyl-carrier protein] synthase: acpS (ERCIPSTX3056_444).
  Pantetheine => Pantetheine 4'-phosphate. ATP + Pantetheine <=> ADP + Pantetheine 4'-phosphate (R02971, EC 2.7.1.33). Catalysed by type I pantothenate kinase: coaA.
  N-((R)-Pantothenoyl)-L-cysteine => (R)-4'-Phosphopantothenoyl-L-cysteine. ATP + N-((R)-Pantothenoyl)-L-cysteine <=> ADP + (R)-4'-Phosphopantothenoyl-L-cysteine (R04391, EC 2.7.1.33). Catalysed by type I pantothenate kinase: coaA.

Name of this pathway: Pantothenate and CoA biosynthesis - Candidatus Erwinia haradaeae
KEGG pathway ehd00770
Class: Metabolism > Metabolism of cofactors and vitamins
